Biotin biosynthesis in Prosthecobacter fusiformis

Class: Cofactor biosynthesis. Proteins placed by automatic annotation (unreviewed entries).

Sub-pathway: 7,8-diaminononanoate from 8-amino-7-oxononanoate (SAM route)
Step 1 of 1: adenosylmethionine--8-amino-7-oxononanoate transaminase (EC 2.6.1.62). Genes: bioA (EI77_04312, A0A4R7RJ41)
  (8S)-8-amino-7-oxononanoate + S-adenosyl-L-methionine = S-adenosyl-4-methylsulfanyl-2-oxobutanoate + (7R,8S)-7,8-diammoniononanoate [RHEA:16861]

Sub-pathway: biotin from 7,8-diaminononanoate
Step 1 of 2: dethiobiotin synthase (EC 6.3.3.3). Genes: bioD (EI77_01959, A0A4R7RYB8)
  (7R,8S)-7,8-diammoniononanoate + CO2 + ATP = (4R,5S)-dethiobiotin + ADP + phosphate + 3 H(+) [RHEA:15805]
  (7R,8S)-8-amino-7-(carboxyamino)nonanoate + ATP = (4R,5S)-dethiobiotin + ADP + phosphate + H(+) [RHEA:63684]
Step 2 of 2: biotin synthase (EC 2.8.1.6). Genes: bioB (EI77_03485, A0A4V3FEK1)
  (4R,5S)-dethiobiotin + (sulfur carrier)-SH + 2 reduced [2Fe-2S]-[ferredoxin] + 2 S-adenosyl-L-methionine = (sulfur carrier)-H + biotin + 2 5'-deoxyadenosine + 2 L-methionine + 2 oxidized [2Fe-2S]-[ferredoxin] [RHEA:22060]

Not placed at a step:
Member: 8-amino-7-oxononanoate synthase (EC 2.3.1.47). Genes: EI77_00964 (A0A4R7SRP5)
  6-carboxyhexanoyl-[ACP] + L-alanine + H(+) = (8S)-8-amino-7-oxononanoate + holo-[ACP] + CO2 [RHEA:42288]
